MapMan bin: External stimuli response > pathogen > defense mechanisms > defensin activities > defensin (PDF2)
Species: Musa acuminata
Database: MapMan bin assignment (PLAZA 5.0)
Identifier: 26.9.3.2.2
Parent bin: External stimuli response > pathogen > defense mechanisms > defensin activities

Genes assigned to this bin (5):
Ma02_g12840, Ma04_g36140, Ma06_g21420, Ma08_g13660, Ma11_g12930
